Pathway: Lipoic acid metabolism - Arcanobacterium hippocoleae
KEGG pathway ahx00785
Organism: Arcanobacterium hippocoleae (Prokaryotes > Bacteria > Actinomycetota > Arcanobacterium)
The steps and any description are KEGG's general ones. This genome's genes are matched to them by orthology.
Only part of this genome's gene assignments is listed here.
Class: Metabolism > Metabolism of cofactors and vitamins

## Lipoic acid biosynthesis, plants and bacteria, octanoyl-ACP => dihydrolipoyl-E2/H (module M00881, partly present)
Step 1: Octanoyl-[acp] => [Lipoyl-carrier protein E2]-N6-octanoyl-L-lysine. Octanoyl-[acp] + Lipoyl-carrier protein E2 <=> [Lipoyl-carrier protein E2]-N6-octanoyl-L-lysine + Acyl-carrier protein (R12427, EC 2.3.1.181). Catalysed by lipoyl(octanoyl) transferase: lipB (RQN30_05010).
Step 2: [Lipoyl-carrier protein E2]-N6-octanoyl-L-lysine => Enzyme N6-(dihydrolipoyl)lysine. Reaction R12423.
Step 3: From the substrate of step 1: Octanoyl-[acp] => [Glycine cleavage system H]-N6-octanoyl-L-lysine. Octanoyl-[acp] + Glycine cleavage system H <=> [Glycine cleavage system H]-N6-octanoyl-L-lysine + Acyl-carrier protein (R12428, EC 2.3.1.181). Catalysed by lipoyl(octanoyl) transferase: lipB.
Step 4: [Glycine cleavage system H]-N6-octanoyl-L-lysine => Dihydrolipoylprotein. Reaction R12424.

## Further reactions
Pyruvate + Thiamin diphosphate => 2-(alpha-Hydroxyethyl)thiamine diphosphate. Pyruvate + Thiamin diphosphate <=> 2-(alpha-Hydroxyethyl)thiamine diphosphate + CO2 (R00014, EC 1.2.4.1). Catalysed by pyruvate dehydrogenase E1 component: aceE (RQN30_02185).
2-(alpha-Hydroxyethyl)thiamine diphosphate + Enzyme N6-(lipoyl)lysine <=> [Dihydrolipoyllysine-residue acetyltransferase] S-acetyldihydrolipoyllysine + Thiamin diphosphate (R03270, EC 1.2.4.1). Catalysed by pyruvate dehydrogenase E1 component: aceE.
[Dihydrolipoyllysine-residue acetyltransferase] S-acetyldihydrolipoyllysine => Acetyl-CoA + Enzyme N6-(dihydrolipoyl)lysine. Acetyl-CoA + Enzyme N6-(dihydrolipoyl)lysine <=> CoA + [Dihydrolipoyllysine-residue acetyltransferase] S-acetyldihydrolipoyllysine (R02569, EC 2.3.1.12). Catalysed by pyruvate dehydrogenase E2 component (dihydrolipoyllysine-residue acetyltransferase): sucB (RQN30_01620).
